# Cell cycle organisation > mitosis and meiosis > meiotic recombination > meiotic crossover > class I interference-sensitive crossover pathway

Organism: Marchantia polymorpha
Source: MapMan bin assignment (PLAZA 5.0)

Cell cycle organisation > mitosis and meiosis > meiotic recombination > meiotic crossover > class I interference-sensitive crossover pathway > DNA helicase (RCK/MER3) (1):
Mapoly0013s0041

Cell cycle organisation > mitosis and meiosis > meiotic recombination > meiotic crossover > class I interference-sensitive crossover pathway > MSH4-MSH5 Holliday junction stabilizing heterodimer (2):
Mapoly0001s0167, Mapoly0055s0066

Cell cycle organisation > mitosis and meiosis > meiotic recombination > meiotic crossover > class I interference-sensitive crossover pathway > transverse filament protein of synaptonemal complex (ZYP1/ZIP1) (1):
- Mapoly0040s0123

Cell cycle organisation > mitosis and meiosis > meiotic recombination > meiotic crossover > class I interference-sensitive crossover pathway > SHOC1-PTD heterodimer (2):
Mapoly0013s0198, Mapoly0068s0032

Cell cycle organisation > mitosis and meiosis > meiotic recombination > meiotic crossover > class I interference-sensitive crossover pathway > accessory protein (SPO22/ZIP4) (1):
Mapoly0032s0035

Cell cycle organisation > mitosis and meiosis > meiotic recombination > meiotic crossover > class I interference-sensitive crossover pathway > double Holliday junction resolving protein (MLH3) (1):
- Mapoly0006s0222

Cell cycle organisation > mitosis and meiosis > meiotic recombination > meiotic crossover > class I interference-sensitive crossover pathway > pachytene checkpoint protein (PCH2/CRC1) (1):
- Mapoly0084s0055

Cell cycle organisation > mitosis and meiosis > meiotic recombination > meiotic crossover > class I interference-sensitive crossover pathway > accessory protein (HEI10/ZIP3) (1):
- Mapoly0001s0250

Cell cycle organisation > mitosis and meiosis > meiotic recombination > meiotic crossover > class I interference-sensitive crossover pathway > accessory protein (BVF1) (1):
Mapoly0002s0121

Identifier: 13.3.5.5.1
Parent bin: Cell cycle organisation > mitosis and meiosis > meiotic recombination > meiotic crossover
Child terms with annotated genes: Cell cycle organisation > mitosis and meiosis > meiotic recombination > meiotic crossover > class I interference-sensitive crossover pathway > DNA helicase (RCK/MER3) (1); Cell cycle organisation > mitosis and meiosis > meiotic recombination > meiotic crossover > class I interference-sensitive crossover pathway > MSH4-MSH5 Holliday junction stabilizing heterodimer (2); Cell cycle organisation > mitosis and meiosis > meiotic recombination > meiotic crossover > class I interference-sensitive crossover pathway > transverse filament protein of synaptonemal complex (ZYP1/ZIP1) (1); Cell cycle organisation > mitosis and meiosis > meiotic recombination > meiotic crossover > class I interference-sensitive crossover pathway > SHOC1-PTD heterodimer (2); Cell cycle organisation > mitosis and meiosis > meiotic recombination > meiotic crossover > class I interference-sensitive crossover pathway > accessory protein (SPO22/ZIP4) (1); Cell cycle organisation > mitosis and meiosis > meiotic recombination > meiotic crossover > class I interference-sensitive crossover pathway > double Holliday junction resolving protein (MLH3) (1); Cell cycle organisation > mitosis and meiosis > meiotic recombination > meiotic crossover > class I interference-sensitive crossover pathway > pachytene checkpoint protein (PCH2/CRC1) (1); Cell cycle organisation > mitosis and meiosis > meiotic recombination > meiotic crossover > class I interference-sensitive crossover pathway > accessory protein (HEI10/ZIP3) (1); Cell cycle organisation > mitosis and meiosis > meiotic recombination > meiotic crossover > class I interference-sensitive crossover pathway > accessory protein (BVF1) (1)
